Urea cycle in Paracoccus onubensis

Class: Nitrogen metabolism. Proteins placed by automatic annotation (unreviewed entries).

Sub-pathway: L-ornithine and urea from L-arginine
Step 1 of 1: arginase (EC 3.5.3.1). Genes: rocF (D3P04_18355, A0A418SNX9)
  L-arginine + H2O = urea + L-ornithine [RHEA:20569]
